A KEGG organism pathway
Organism: Basfia succiniciproducens (Prokaryotes > Bacteria > other Gammaproteobacteria > Basfia)
Derived from the reference map by orthology, which does not show that the pathway is active here.

Reaction sequence 1 (genes listed for only part of it)
(1) D-Fructose 6-phosphate <=> D-Mannose 6-phosphate. D-Mannose 6-phosphate <=> D-Fructose 6-phosphate (R00772, EC 5.3.1.8). Catalysed by mannose-6-phosphate isomerase: A4G13_00935.
(2) D-Mannose 6-phosphate <=> D-Mannose 1-phosphate (R01818, EC 5.4.2.8). Catalysed by phosphomannomutase: A4G13_01660, A4G13_10150.
(3) D-Mannose 1-phosphate => GDP-mannose. Reaction R00885. No gene is listed for this step.

Further reactions
  D-Fructose => D-Fructose 6-phosphate. ATP + D-Fructose <=> ADP + D-Fructose 6-phosphate (R00760, EC 2.7.1.4). Catalysed by fructokinase: A4G13_03825.
  D-Fructose 6-phosphate => D-Fructose 1,6-bisphosphate. ATP + D-Fructose 6-phosphate <=> ADP + D-Fructose 1,6-bisphosphate (R00756, EC 2.7.1.11). Catalysed by 6-phosphofructokinase 1: A4G13_10280.
  D-Fructose 1,6-bisphosphate => D-Fructose 6-phosphate. D-Fructose 1,6-bisphosphate + H2O <=> D-Fructose 6-phosphate + Orthophosphate (R00762, EC 3.1.3.11). Catalysed by fructose-1,6-bisphosphatase II: A4G13_08230; fructose-1,6-bisphosphatase I: A4G13_05520.
  D-Fructose 1,6-bisphosphate <=> D-Glyceraldehyde 3-phosphate. D-Fructose 1,6-bisphosphate <=> Glycerone phosphate + D-Glyceraldehyde 3-phosphate (R01068, EC 4.1.2.13). Catalysed by fructose-bisphosphate aldolase, class II: A4G13_09675.
  D-Glyceraldehyde 3-phosphate <=> Glycerone phosphate (R01015, EC 5.3.1.1). Catalysed by triosephosphate isomerase (TIM): A4G13_02925, A4G13_10045.
  D-Fructose 1-phosphate <=> Glycerone phosphate + D-Glyceraldehyde (R02568, EC 4.1.2.13). Catalysed by fructose-bisphosphate aldolase, class II: A4G13_09675.
  D-Fructose 1-phosphate => D-Fructose 1,6-bisphosphate. ATP + D-Fructose 1-phosphate <=> ADP + D-Fructose 1,6-bisphosphate (R13203, EC 2.7.1.56). Catalysed by 1-phosphofructokinase: A4G13_07875.
  D-Fructose => D-Fructose 1-phosphate. Protein N(pi)-phospho-L-histidine + D-Fructose <=> Protein histidine + D-Fructose 1-phosphate (R03232, EC 2.7.1.202). Catalysed by fructose PTS system EIIBC or EIIC component: A4G13_07870.
  D-Mannose => D-Mannose 6-phosphate. Protein N(pi)-phospho-L-histidine + D-Mannose <=> Protein histidine + D-Mannose 6-phosphate (R02630, EC 2.7.1.191). Catalysed by mannose PTS system EIIAB component: A4G13_00955, A4G13_08445; mannose PTS system EIIC component: A4G13_00950, A4G13_08450; mannose PTS system EIID component: A4G13_00945, A4G13_08455.
  L-Rhamnose <=> L-Rhamnulose (R02437, EC 5.3.1.14). Catalysed by L-rhamnose isomerase: A4G13_08710.
  L-Rhamnulose => L-Rhamnulose 1-phosphate. ATP + L-Rhamnulose <=> ADP + L-Rhamnulose 1-phosphate (R03014, EC 2.7.1.5). Catalysed by rhamnulokinase: A4G13_08705.
  L-Rhamnulose 1-phosphate => (S)-Lactaldehyde + Glycerone phosphate. L-Rhamnulose 1-phosphate <=> Glycerone phosphate + (S)-Lactaldehyde (R02263, EC 4.1.2.19). Catalysed by rhamnulose-1-phosphate aldolase: A4G13_08715.
  2-Dehydro-3-deoxy-L-rhamnonate => (S)-Lactaldehyde. 2-Dehydro-3-deoxy-L-rhamnonate <=> (S)-Lactaldehyde + Pyruvate (R02261, EC 4.1.2.53). Catalysed by 2-dehydro-3-deoxy-L-rhamnonate aldolase: A4G13_07710.
  alpha-D-Glucose <=> D-Fructose (R00878, EC 5.3.1.5). Catalysed by xylose isomerase: A4G13_09505, A4G13_08485.
  D-Allose 6-phosphate <=> D-Allulose 6-phosphate (R09030, EC 5.3.1.6). Catalysed by ribose 5-phosphate isomerase B: A4G13_02900, A4G13_10305.
  D-Mannitol 1-phosphate <=> D-Fructose 6-phosphate. D-Mannitol 1-phosphate + NAD+ <=> D-Fructose 6-phosphate + NADH + H+ (R00758, EC 1.1.1.17). Catalysed by mannitol-1-phosphate 5-dehydrogenase: A4G13_10420.
  D-Mannitol 1-phosphate <=> Mannitol. D-Mannitol 1-phosphate + H2O <=> Mannitol + Orthophosphate (R02167, EC 3.1.3.22). Catalysed by mannitol-1-/sugar-/sorbitol-6-/2-deoxyglucose-6-phosphatase: A4G13_03020.

The pathway described above: Fructose and mannose metabolism - Basfia succiniciproducens
KEGG pathway bsun00051
Class: Metabolism > Carbohydrate metabolism
